RNA polymerase in Croceicoccus marinus E4A9

Genome GCF_001661675.2 (Alphaproteobacteria); 8 of 16 orthologous groups present.

- RpoA, DNA-directed RNA polymerase, alpha subunit/40 kD subunit (COG0202): A9D14_RS04165 (WP_066843184.1, 352 aa)
- RpoB, DNA-directed RNA polymerase, beta subunit/140 kD subunit (COG0085): A9D14_RS11765 (WP_066846673.1, 1396 aa)
- RpoC, DNA-directed RNA polymerase, beta' subunit/160 kD subunit (COG0086): A9D14_RS11760 (WP_083987889.1, 1454 aa)
- RpoD, DNA-directed RNA polymerase, sigma subunit (sigma70/sigma32) (COG0568): A9D14_RS01915 (WP_083987534.1, 299 aa), A9D14_RS06145 (WP_066844061.1, 675 aa)
- RpoE, DNA-directed RNA polymerase specialized sigma subunit, sigma24 family (COG1595): A9D14_RS10805 (WP_066846267.1, 265 aa), A9D14_RS10820 (WP_066848941.1, 197 aa), A9D14_RS13085 (WP_066847235.1, 182 aa), A9D14_RS15595 (WP_066849969.1, 193 aa), A9D14_RS17725 (WP_066850944.1, 215 aa), A9D14_RS17840 (WP_066850768.1, 186 aa), A9D14_RS19145 (WP_066850935.1, 215 aa)
- RpoN, DNA-directed RNA polymerase specialized sigma subunit, sigma54 homolog (COG1508): A9D14_RS12090 (WP_066846802.1, 488 aa)
- RpoZ, DNA-directed RNA polymerase, subunit K/omega (COG1758): A9D14_RS12330 (WP_066846919.1, 114 aa)
- FliA, DNA-directed RNA polymerase specialized sigma subunit (COG1191): A9D14_RS06715 (WP_066844334.1, 244 aa)
Not found in this genome: RpoE (COG3343), RpoEps (COG5503), RpoF (COG1460), RPB5 (COG2012), RPB7 (COG1095), RPB9 (COG1594), RPB11 (COG1761), RPC10 (COG1996)
